One subsystem of AGORA2 Alcaligenes faecalis subsp faecalis NBRC 13111, a genome-scale metabolic model of Alcaligenes faecalis subsp faecalis NBRC 13111, version 2.01: 25 reactions and 17 genes.

1. 4-amino-4-deoxychorismate synthase, EC 2.6.1.85
   chorismate + L-glutamine -> 4-amino-4-deoxychorismate + L-glutamate  (cytosol)
   Genes: g.239717.CDS.3437 or g.239717.CDS.3437 or g.239717.CDS.1899

2. 4-aminobenzoate synthase, EC 4.1.3.38
   4-amino-4-deoxychorismate -> 4-Aminobenzoate + H+ + Pyruvate  (cytosol)
   Genes: g.239717.CDS.1899 or g.239717.CDS.1635

3. dihydropteroate synthase, EC 2.5.1.15
   2-Amino-4-hydroxy-6-hydroxymethyl-7,8-dihydropteridine + 4-Aminobenzoate -> Dihydropteroate + H2O  (cytosol)
   Genes: g.239717.CDS.1663

4. dihydrofolate synthase, EC 6.3.2.12
   ATP + Dihydropteroate + L-glutamate -> ADP + 7,8-Dihydrofolate + H+ + phosphate  (cytosol)
   Genes: g.239717.CDS.85 and g.239717.CDS.85

5. dihydrofolate reductase, EC 1.5.1.3
   7,8-Dihydrofolate + NADP+ <-> Folate + NADPH  (cytosol)
   Genes: g.239717.CDS.1464

6. Dihydrofolate Reductase, EC 1.5.1.3
   7,8-Dihydrofolate + H+ + NADPH <-> NADP+ + 5,6,7,8-Tetrahydrofolate  (cytosol)
   Genes: g.239717.CDS.1464

7. TetrahydrofolateL-glutamate gamma-ligase (ADP-forming), EC 6.3.2.17
   ATP + L-glutamate + 5,6,7,8-Tetrahydrofolate -> ADP + H+ + phosphate + Tetrahydrofolyl-[Glu](2)  (cytosol)
   Genes: g.239717.CDS.85 and g.239717.CDS.85

8. Glutamate formiminotransferase (EC 2.1.2.5) @ Glutamate formyltransferase
   5-Formiminotetrahydrofolate + L-glutamate <-> N-Formimidoyl-L-glutamate + H+ + 5,6,7,8-Tetrahydrofolate  (cytosol)
   Genes: g.239717.CDS.1159

9. Glycine Cleavage System, EC 2.1.2.10
   Glycine + NAD+ + 5,6,7,8-Tetrahydrofolate -> CO2 + 5,10-Methylenetetrahydrofolate + NADH + Ammonium  (cytosol)
   Genes: g.239717.CDS.3366

10. methylenetetrahydrofolate reductase NADPH2, EC 1.5.1.20
   5-Methyltetrahydrofolate + NADP+ <-> 2 H+ + 5,10-Methylenetetrahydrofolate + NADPH  (cytosol)
   Genes: g.239717.CDS.3265

11. Methylenetetrahydrofolate Dehydrogenase (NADP), EC 1.5.1.5
   5,10-Methylenetetrahydrofolate + NADP+ <-> 5,10-Methenyltetrahydrofolate + NADPH  (cytosol)
   Genes: g.239717.CDS.159 and g.239717.CDS.159

12. aminomethyltransferase
   5-formyltetrahydrofolate(2-) + H+ <-> H2O + 5,10-Methenyltetrahydrofolate  (cytosol)
   Genes: g.239717.CDS.3366

13. Methenyltetrahydrofolate Cyclohydrolase, EC 3.5.4.9
   H2O + 5,10-Methenyltetrahydrofolate <-> 10-Formyltetrahydrofolate + H+  (cytosol)
   Genes: g.239717.CDS.159 and g.239717.CDS.159

14. Folylpolyglutamate Synthetase (10Fthf), EC 6.3.2.17
   10-Formyltetrahydrofolate + ATP + 4 L-glutamate -> 10-formyltetrahydrofolate-[Glu](5) + ADP + 3 H2O + H+ + phosphate  (cytosol)
   Genes: g.239717.CDS.85 and g.239717.CDS.85

15. formyltetrahydrofolate deformylase, EC 3.5.1.10
   10-Formyltetrahydrofolate + H2O -> Formate + H+ + 5,6,7,8-Tetrahydrofolate  (cytosol)
   Genes: g.239717.CDS.1130

16. dihydropteroate synthase, EC 2.5.1.15
   2-Amino-4-hydroxy-6-hydroxymethyl-7,8-dihydropteridine diphosphate + 4-Aminobenzoate -> Dihydropteroate + Diphosphate  (cytosol)
   Genes: g.239717.CDS.1663

17. alkaline phosphatase (Dihydroneopterin), EC 3.1.3.1
   7,8-dihydroneopterin 3-triphosphate(4-) + 3 H2O -> Dihydroneopterin + 2 H+ + 3 phosphate  (cytosol)

18. dihydroneopterin aldolase, EC 4.1.2.25
   Dihydroneopterin -> 2-Amino-4-hydroxy-6-hydroxymethyl-7,8-dihydropteridine + glycolaldehyde  (cytosol)
   Genes: g.239717.CDS.2362

19. 2-amino-4-hydroxy-6-hydroxymethyldihydropteridine diphosphokinase, EC 2.7.6.3
   2-Amino-4-hydroxy-6-hydroxymethyl-7,8-dihydropteridine + ATP -> 2-Amino-4-hydroxy-6-hydroxymethyl-7,8-dihydropteridine diphosphate + AMP + H+  (cytosol)
   Genes: g.239717.CDS.1071

20. Meso-diaminopimelate D-dehydrogenase, EC 1.4.1.16
   meso-2,6-Diaminoheptanedioate + H2O + NADP+ <-> H+ + L-2-Amino-6-oxopimelate + NADPH + Ammonium  (cytosol)
   Genes: g.239717.CDS.3505

21. 5-Formethyltetrahydrofolate Cyclo-Ligase, EC 6.3.3.2
   5-formyltetrahydrofolate(2-) + ATP -> ADP + 5,10-Methenyltetrahydrofolate + phosphate  (cytosol)
   Genes: g.239717.CDS.3521

22. GTP 7, 8-8, 9-Dihydrolase, EC 3.5.4.16
   GTP + H2O -> Formamidopyrimidine nucleoside triphosphate  (cytosol)
   Genes: g.239717.CDS.429 or g.239717.CDS.1671

23. Formamidopyrimidine Nucleoside Triphosphate 7, 8-8, 9-Dihydrolase, EC 3.5.4.16
   Formamidopyrimidine nucleoside triphosphate + H2O -> 2,5-Diaminopyrimidine nucleoside triphosphate + Formate + H+  (cytosol)
   Genes: g.239717.CDS.1671 or g.239717.CDS.429

24. GTP 7, 8-8, 9-Dihydrolase, EC 3.5.4.16
   2,5-Diaminopyrimidine nucleoside triphosphate -> 2,5-Diamino-6-(5-triphosphoryl-3,4-trihydroxy-2-oxopentyl)- amino-4-oxopyrimidine  (cytosol)
   Genes: g.239717.CDS.429 or g.239717.CDS.1671

25. 2-Amino-4-Hydroxy-6- (Erythro-1, 2, 3-Trihydroxypropyl) Dihydropteridine Triphosphate 7, 8-8, 9-Dihydrolase, EC 3.5.4.16
   7,8-dihydroneopterin 3-triphosphate(4-) + H2O -> 2,5-Diamino-6-(5-triphosphoryl-3,4-trihydroxy-2-oxopentyl)- amino-4-oxopyrimidine  (cytosol)
   Genes: g.239717.CDS.429 or g.239717.CDS.1671

Subsystem: Folate metabolism